# External stimuli response > pathogen > defense mechanisms > systemic acquired resistance (SAR) > pipecolic acid metabolism > pipecolate oxidase (SOX)

Organism: Populus trichocarpa
Source: MapMan bin assignment (PLAZA 5.0)

Genes assigned to this bin (2):
- LOC18100732 (probable sarcosine oxidase)
- LOC7458724 (probable sarcosine oxidase)

Identifier: 26.9.3.1.5.4
Parent bin: External stimuli response > pathogen > defense mechanisms > systemic acquired resistance (SAR) > pipecolic acid metabolism
